# beta-Lactam resistance - Blastococcus montanus
KEGG pathway bmon01501
Organism: Blastococcus montanus (Prokaryotes > Bacteria > Actinomycetota > Blastococcus)
Projected from a reference pathway through KEGG orthologs, so not all of it need apply to this organism.
Only part of this genome's gene assignments is listed here.
Class: Human Diseases > Drug resistance: antimicrobial

[Interactions and regulation (reference wiring, genes placed by orthology)]
  beta-Lactam antibiotics inhibits ABDB74_07870 [ftsI].
  beta-Lactam antibiotics indirectly activates ABDB74_04105 [oppA].
  beta-Lactam antibiotics activates ABDB74_13405 [blaR1].

[Genes]
  ABDB74_13405: M56 family metallopeptidase [K02172]
  ABDB74_07870: penicillin-binding protein 2 [K03587; EC 3.4.16.4]
  ABDB74_04105: ABC transporter substrate-binding protein [K15580]
